Pentose phosphate pathway in Candidatus Rhodoluna planktonica MWH-Dar1

Genome GCF_001854225.1 (Actinomycetota); 7 of 8 orthologous groups present.

- Zwf, Glucose-6-phosphate dehydrogenase (COG0364; EC 1.1.1.49): A4Z71_RS03775 (WP_070954609.1, 513 aa)
- Pgl, 6-phosphogluconolactonase (COG0363; EC 3.1.1.31): A4Z71_RS03765 (WP_070954607.1, 238 aa)
- Gnd, 6-phosphogluconate dehydrogenase (COG0362; EC 1.1.1.44): A4Z71_RS01260 (WP_070954178.1, 482 aa)
- Rpe, Ribulose-5-phosphate 3-epimerase (COG0036; EC 5.1.3.1): A4Z71_RS03605 (WP_084028490.1, 207 aa)
- RpiB, Ribose 5-phosphate isomerase B (COG0698; EC 5.3.1.6): A4Z71_RS02695 (WP_070954423.1, 156 aa)
- TktA, Transketolase (COG0021; EC 2.2.1.1): A4Z71_RS03790 (WP_070954612.1, 696 aa)
- TalB, Transaldolase (COG0176; EC 2.2.1.2): A4Z71_RS03785 (WP_070954611.1, 365 aa)
Not found in this genome: RpiA (COG0120)
